AGORA2 Leminorella grimontii ATCC 33999: Alanine and aspartate metabolism
Organism: Leminorella grimontii ATCC 33999
10 reactions and 16 genes.
Reactions are grouped by the subsystem they have in other AGORA2 strains.

1. Alanine Racemase (ALAR), EC 5.1.1.1
   L-alanine <=> D-alanine  (cytoplasm)
   Genes: g.206563.CDS.3755 or g.206563.CDS.2048 or g.206563.CDS.1723

2. D-alanine--D-alanine ligase (EC 6.3.2.4) (ALAALA)
   2 D-alanine + ATP => ADP + D-Alanyl-D-alanine + H+ + phosphate  (cytoplasm)

3. Argininosuccinate Lyase (ARGSL), EC 4.3.2.1
   N(omega)-(L-Arginino)succinate <=> L-arginine + Fumarate  (cytoplasm)
   Genes: g.206563.CDS.1654

4. Argininosuccinate Synthase (ARGSS), EC 6.3.4.5
   L-aspartate + ATP + L-citrulline => AMP + N(omega)-(L-Arginino)succinate + H+ + Diphosphate  (cytoplasm)
   Genes: g.206563.CDS.2676

5. Asparagine Synthase (Glutamine-Hydrolysing) (ASNS1), EC 6.3.5.4
   L-aspartate + ATP + L-glutamine + H2O => AMP + L-asparagine + L-glutamate + H+ + Diphosphate  (cytoplasm)
   Genes: g.206563.CDS.713

6. L Aspartate ammonia ligase ADP forming (ASPNH4L)
   L-aspartate + ATP + Ammonium <=> ADP + L-asparagine + H+ + phosphate  (cytoplasm)
   Genes: g.206563.CDS.3367

7. L-Asparagine Amidohydrolase / Cyanoamino Acid Metabolism / Nitrogen Metabolism Ec:3.5.1.1 Ec:3.5.1.38 (r0127)
   L-asparagine + H2O => L-aspartate + Ammonium  (cytoplasm)
   Genes: g.206563.CDS.2607 or g.206563.CDS.2781 or g.206563.CDS.394

8. asparagine synthetase (ASNS2), EC 6.3.1.1
   L-aspartate + ATP + Ammonium => AMP + L-asparagine + H+ + Diphosphate  (cytoplasm)
   Genes: g.206563.CDS.1507

9. L-aspartase (ASPT), EC 4.3.1.1
   L-aspartate => Fumarate + Ammonium  (cytoplasm)
   Genes: g.206563.CDS.2709 or g.206563.CDS.3592

10. Aspartate Transaminase (ASPTA), EC 2.6.1.1
   2-Oxoglutarate + L-aspartate <=> L-glutamate + Oxaloacetate  (cytoplasm)
   Genes: g.206563.CDS.2806 or g.206563.CDS.1842 or g.206563.CDS.1748